# Photosynthesis > photophosphorylation > photosystem II > PS-II complex > oxygen-evolving center (OEC) extrinsic components > component OEC33/PsbO

Organism: Panicum hallii
Source: MapMan bin assignment (PLAZA 5.0)

Genes assigned to this bin (1):
- Pahal.5G097100

Identifier: 1.1.1.2.2.1
Parent bin: Photosynthesis > photophosphorylation > photosystem II > PS-II complex > oxygen-evolving center (OEC) extrinsic components
